MapMan bin: Cell cycle organisation > organelle division > plastid division > peptidoglycan system > GlcNAc:UDP-N-acetylmuramic acid pentapeptide-PP-undecaprenol formation
Species: Chara braunii
Database: MapMan bin assignment (PLAZA 5.0)
Identifier: 13.6.1.8.3
Parent bin: Cell cycle organisation > organelle division > plastid division > peptidoglycan system
Child terms with annotated genes: Cell cycle organisation > organelle division > plastid division > peptidoglycan system > GlcNAc:UDP-N-acetylmuramic acid pentapeptide-PP-undecaprenol formation > enzyme MraY (1); Cell cycle organisation > organelle division > plastid division > peptidoglycan system > GlcNAc:UDP-N-acetylmuramic acid pentapeptide-PP-undecaprenol formation > enzyme MurG (1)

Cell cycle organisation > organelle division > plastid division > peptidoglycan system > GlcNAc:UDP-N-acetylmuramic acid pentapeptide-PP-undecaprenol formation > enzyme MraY (1):
CBR_g3965

Cell cycle organisation > organelle division > plastid division > peptidoglycan system > GlcNAc:UDP-N-acetylmuramic acid pentapeptide-PP-undecaprenol formation > enzyme MurG (1):
CBR_g74658
